Histidine metabolism in Roseovarius nubinhibens ISM
Subsystem of EMBL GEMs Roseovarius nubinhibens ISM, a genome-scale metabolic model of Roseovarius nubinhibens ISM. It holds 15 reactions and 19 genes.
The model file names no subsystems; reactions are grouped by the subsystem or pathway that their identifiers have in BiGG, VMH, KEGG or MetaCyc, so a group may be only a fragment of its pathway.

reaction | equation | compartment | EC | gene rule | PMID
PRPPS: Phosphoribosylpyrophosphate synthetase | ATP + Alpha-D-Ribose 5-phosphate <-> AMP + H+ + 5-Phospho-alpha-D-ribose 1-diphosphate | cytosol | 2.7.6.1 | WP_009814361.1 | -
ATPPRT: ATP phosphoribosyltransferase | ATP + 5-Phospho-alpha-D-ribose 1-diphosphate -> Diphosphate + 1-(5-Phosphoribosyl)-ATP | cytosol | 2.4.2.17 | WP_009814660.1 | -
PRATPP: Phosphoribosyl-ATP pyrophosphatase | H2O + 1-(5-Phosphoribosyl)-ATP -> H+ + Diphosphate + 1-(5-Phosphoribosyl)-AMP | cytosol | 3.6.1.31 | WP_009814482.1 or WP_009815031.1 | -
PRAMPC: Phosphoribosyl-AMP cyclohydrolase | H2O + 1-(5-Phosphoribosyl)-AMP -> 1-(5-Phosphoribosyl)-5-[(5-phosphoribosylamino)methylideneamino]imidazole-4-carboxamide | cytosol | 3.5.4.19 | WP_009814482.1 or WP_009815031.1 | -
PRMICI: 1-(5-phosphoribosyl)-5-[(5-phosphoribosylamino)methylideneamino)imidazole-4-carboxamide isomerase | 1-(5-Phosphoribosyl)-5-[(5-phosphoribosylamino)methylideneamino]imidazole-4-carboxamide <-> 5-[(5-phospho-1-deoxyribulos-1-ylamino)methylideneamino]-1-(5-phosphoribosyl)imidazole-4-carboxamide | cytosol | 5.3.1.16 | WP_009812254.1 or WP_009814486.1 | -
IG3PS: Imidazole-glycerol-3-phosphate synthase | L-Glutamine + 5-[(5-phospho-1-deoxyribulos-1-ylamino)methylideneamino]-1-(5-phosphoribosyl)imidazole-4-carboxamide -> 5-Amino-1-(5-Phospho-D-ribosyl)imidazole-4-carboxamide + D-erythro-1-(Imidazol-4-yl)glycerol 3-phosphate + L-Glutamate + H+ | cytosol | 4.1.3.- | WP_009814483.1 and WP_009814488.1 | -
IGPDH: Imidazoleglycerol-phosphate dehydratase | D-erythro-1-(Imidazol-4-yl)glycerol 3-phosphate -> H2O + 3-(Imidazol-4-yl)-2-oxopropyl phosphate | cytosol | 4.2.1.19 | WP_009814489.1 | -
HSTPT: Histidinol-phosphate transaminase | L-Glutamate + 3-(Imidazol-4-yl)-2-oxopropyl phosphate -> 2-Oxoglutarate + L-Histidinol phosphate | cytosol | 2.6.1.9 | WP_009812525.1 | -
HISTP: Histidinol-phosphatase | H2O + L-Histidinol phosphate -> L-Histidinol + Phosphate | cytosol | 3.1.3.15 | WP_009813691.1 | -
HISTD: Histidinol dehydrogenase | H2O + L-Histidinol + 2 NAD+ -> 3 H+ + L-Histidine + 2 NADH | cytosol | 1.1.1.23 | WP_009812324.1 or WP_009812532.1 or WP_009813026.1 | -
HISDr: Histidase r | L-Histidine -> Ammonium + Urocanate | cytosol | 4.3.1.3 | WP_009813151.1 | -
URCN: Urocanase | H2O + Urocanate -> 4-Imidazolone-5-propanoate | cytosol | 4.2.1.49 | WP_009813150.1 | -
IZPN: Imidazolonepropionase | H2O + 4-Imidazolone-5-propanoate -> H+ + N-Formimidoyl-L-glutamate | cytosol | 3.5.2.7 | WP_009813152.1 | -
FORGLUIH | 2 H+ + H2O + N-Formimidoyl-L-glutamate -> Ammonia + N-Formyl-L-glutamate | cytosol | 3.5.3.13 | WP_040617789.1 | -
NFORGLUAH: N-Formyl-L-glutamate amidohydrolase | H2O + N-Formyl-L-glutamate -> Formate + L-Glutamate + 2 H+ | cytosol | 3.5.1.68 | WP_009813455.1 | -